Organism: Cicer arietinum
Source: PlantRegMap
Method: promoter motif matches that lie in conserved elements or pass the FunTFBS conservation filter

Targets with a functional binding site (FunTFBS) (9):
LOC101496771 LOC101497210 LOC101497764 LOC101500442 LOC101502981 LOC101503830 LOC101505543 LOC101514291 LOC105852499

Targets with a motif in a conserved element (39):
LOC101488213 LOC101488247 LOC101489539 LOC101489728 LOC101491207 LOC101492078 LOC101492148 LOC101493128 LOC101495888 LOC101496311 LOC101496472 LOC101496887 LOC101498664 LOC101498771 LOC101499854 LOC101500015 LOC101500238 LOC101502172 LOC101502641 LOC101502849 LOC101503463 LOC101504074 LOC101504554 LOC101504693 LOC101505413
LOC101505457 LOC101506520 LOC101506895 LOC101507383 LOC101507748 LOC101509744 LOC101510071 LOC101511029 LOC101512769 LOC101513245 LOC101514420 LOC101515364 LOC101515591 TRNAV-CAC

Regulon: LOC101493616 targets
Product: transcription factor MYB33-like
